A KEGG organism pathway
Organism: Bifidobacterium fermentum (Prokaryotes > Bacteria > Actinomycetota > Bifidobacterium)
The steps and any description are KEGG's general ones. This genome's genes are matched to them by orthology.

Reactions
* (Indol-3-yl)acetamide => Indole-3-acetate. (Indol-3-yl)acetamide + H2O <=> Indole-3-acetate + Ammonia (R03096, EC 3.5.1.4). Catalysed by amidase: QN062_06605.
* 2-Oxoadipate => Glutaryl-CoA. 2-Oxoadipate + CoA + NAD+ <=> Glutaryl-CoA + CO2 + NADH + H+ (R01933, EC 1.2.1.-). Catalysed by dihydrolipoyl dehydrogenase: lpdA (QN062_02800).
* Acetoacetyl-CoA => Acetyl-CoA. 2 Acetyl-CoA <=> CoA + Acetoacetyl-CoA (R00238, EC 2.3.1.9). Catalysed by acetyl-CoA C-acetyltransferase: QN062_04770.

The pathway described above: Tryptophan metabolism - Bifidobacterium fermentum
KEGG pathway bfk00380
Class: Metabolism > Amino acid metabolism
